Pathway: Valine, leucine and isoleucine biosynthesis - Deefgea tanakiae
KEGG pathway dtk00290
Organism: Deefgea tanakiae (Prokaryotes > Bacteria > Betaproteobacteria > Deefgea)
Genes are placed on KEGG's reference pathway by orthology. The organism may not use every step.
Class: Metabolism > Amino acid metabolism

Valine/isoleucine biosynthesis, pyruvate => valine / 2-oxobutanoate => isoleucine (module M00019, complete in this genome)
1) Pyruvate => (S)-2-Acetolactate. (S)-2-Acetolactate + CO2 <=> 2 Pyruvate (R00226, EC 2.2.1.6). Catalysed by acetolactate synthase I/II/III large subunit: ilvB (K4H28_11035); acetolactate synthase I/III small subunit: ilvN (K4H28_11040).
2) (S)-2-Acetolactate <=> 3-Hydroxy-3-methyl-2-oxobutanoic acid (R05071, EC 1.1.1.86). Catalysed by ketol-acid reductoisomerase: ilvC (K4H28_11045).
3) 3-Hydroxy-3-methyl-2-oxobutanoic acid <=> (R)-2,3-Dihydroxy-3-methylbutanoate. (R)-2,3-Dihydroxy-3-methylbutanoate + NADP+ <=> 3-Hydroxy-3-methyl-2-oxobutanoic acid + NADPH + H+ (R04440, EC 1.1.1.86). Catalysed by ketol-acid reductoisomerase: ilvC.
- Alternative to steps 2-3: (S)-2-Acetolactate => (R)-2,3-Dihydroxy-3-methylbutanoate. (R)-2,3-Dihydroxy-3-methylbutanoate + NADP+ <=> (S)-2-Acetolactate + NADPH + H+ (R04439, EC 1.1.1.86). Catalysed by ketol-acid reductoisomerase: ilvC.
4) (R)-2,3-Dihydroxy-3-methylbutanoate => 3-Methyl-2-oxobutanoic acid. (R)-2,3-Dihydroxy-3-methylbutanoate <=> 3-Methyl-2-oxobutanoic acid + H2O (R04441, EC 4.2.1.9). Catalysed by dihydroxy-acid dehydratase: ilvD (K4H28_12525).
5) 3-Methyl-2-oxobutanoic acid => L-Valine. L-Valine + 2-Oxoglutarate <=> 3-Methyl-2-oxobutanoic acid + L-Glutamate (R01214, EC 2.6.1.42). Catalysed by branched-chain amino acid aminotransferase: K4H28_02350.
6) New starting compound: 2-Oxobutanoate => (S)-2-Aceto-2-hydroxybutanoate. Pyruvate + 2-Oxobutanoate <=> (S)-2-Aceto-2-hydroxybutanoate + CO2 (R08648, EC 2.2.1.6). Catalysed by acetolactate synthase I/II/III large subunit: ilvB; acetolactate synthase I/III small subunit: ilvN.
7) (S)-2-Aceto-2-hydroxybutanoate <=> (R)-3-Hydroxy-3-methyl-2-oxopentanoate (R05069, EC 1.1.1.86). Catalysed by ketol-acid reductoisomerase: ilvC.
8) (R)-3-Hydroxy-3-methyl-2-oxopentanoate <=> (R)-2,3-Dihydroxy-3-methylpentanoate. (R)-2,3-Dihydroxy-3-methylpentanoate + NADP+ <=> (R)-3-Hydroxy-3-methyl-2-oxopentanoate + NADPH + H+ (R05068, EC 1.1.1.86). Catalysed by ketol-acid reductoisomerase: ilvC.
9) (R)-2,3-Dihydroxy-3-methylpentanoate => (S)-3-Methyl-2-oxopentanoic acid. (R)-2,3-Dihydroxy-3-methylpentanoate <=> (S)-3-Methyl-2-oxopentanoic acid + H2O (R05070, EC 4.2.1.9). Catalysed by dihydroxy-acid dehydratase: ilvD.
10) (S)-3-Methyl-2-oxopentanoic acid => L-Isoleucine. L-Isoleucine + 2-Oxoglutarate <=> (S)-3-Methyl-2-oxopentanoic acid + L-Glutamate (R02199, EC 2.6.1.42). Catalysed by branched-chain amino acid aminotransferase: K4H28_02350.

Leucine biosynthesis, 2-oxoisovalerate => 2-oxoisocaproate (module M00432, complete in this genome)
1) 3-Methyl-2-oxobutanoic acid + Acetyl-CoA => alpha-Isopropylmalate. alpha-Isopropylmalate + CoA <=> Acetyl-CoA + 3-Methyl-2-oxobutanoic acid + H2O (R01213, EC 2.3.3.13). Catalysed by 2-isopropylmalate synthase: K4H28_11065.
2) alpha-Isopropylmalate <=> (2R,3S)-3-Isopropylmalate. alpha-Isopropylmalate <=> 2-Isopropylmaleate + H2O (R03968, EC 4.2.1.33). Catalysed by 3-isopropylmalate/(R)-2-methylmalate dehydratase large subunit: leuC (K4H28_08185); 3-isopropylmalate/(R)-2-methylmalate dehydratase small subunit: leuD (K4H28_08175). Then: (2R,3S)-3-Isopropylmalate <=> 2-Isopropylmaleate + H2O (R04001, EC 4.2.1.33). Catalysed by 3-isopropylmalate/(R)-2-methylmalate dehydratase large subunit: leuC; 3-isopropylmalate/(R)-2-methylmalate dehydratase small subunit: leuD.
3) (2R,3S)-3-Isopropylmalate => 4-Methyl-2-oxopentanoate. (2R,3S)-3-Isopropylmalate + NAD+ <=> (2S)-2-Isopropyl-3-oxosuccinate + NADH + H+ (R04426, EC 1.1.1.85). Catalysed by 3-isopropylmalate dehydrogenase: leuB (K4H28_08165). Then: 4-Methyl-2-oxopentanoate + CO2 <=> (2S)-2-Isopropyl-3-oxosuccinate (R01652). Non-enzymatic.

Isoleucine biosynthesis, pyruvate => 2-oxobutanoate (module M00535, partly present)
1) Pyruvate => (R)-2-Methylmalate. Reaction R07399. No gene is listed for this step.
2) (R)-2-Methylmalate => 2-Methylmaleate. (R)-2-Methylmalate <=> 2-Methylmaleate + H2O (R03896, EC 4.2.1.35). Catalysed by 3-isopropylmalate/(R)-2-methylmalate dehydratase large subunit: leuC; 3-isopropylmalate/(R)-2-methylmalate dehydratase small subunit: leuD.
3) 2-Methylmaleate => D-erythro-3-Methylmalate. 2-Methylmaleate + H2O <=> D-erythro-3-Methylmalate (R03898, EC 4.2.1.35). Catalysed by 3-isopropylmalate/(R)-2-methylmalate dehydratase large subunit: leuC; 3-isopropylmalate/(R)-2-methylmalate dehydratase small subunit: leuD.
4) D-erythro-3-Methylmalate => 2-Oxobutanoate. 2-Oxobutanoate + CO2 + NADH + H+ <=> D-erythro-3-Methylmalate + NAD+ (R00994, EC 1.1.1.85). Catalysed by 3-isopropylmalate dehydrogenase: leuB.

Further reactions
- L-Threonine => 2-Oxobutanoate. L-Threonine <=> 2-Oxobutanoate + Ammonia (R00996, EC 4.3.1.19). Catalysed by threonine dehydratase: ilvA (K4H28_10915).
- 3-Methyl-2-oxobutanoic acid <=> L-Valine. L-Valine + Pyruvate <=> 3-Methyl-2-oxobutanoic acid + L-Alanine (R01215, EC 2.6.1.66). Catalysed by alanine-synthesizing transaminase: K4H28_02180.
- L-Leucine <=> 4-Methyl-2-oxopentanoate. L-Leucine + 2-Oxoglutarate <=> 4-Methyl-2-oxopentanoate + L-Glutamate (R01090, EC 2.6.1.42). Catalysed by branched-chain amino acid aminotransferase: K4H28_02350.

Modules complete in this genome
- Valine/isoleucine biosynthesis, pyruvate => valine / 2-oxobutanoate => isoleucine (M00019)
- Isoleucine biosynthesis, threonine => 2-oxobutanoate => isoleucine (M00570)
- Leucine biosynthesis, 2-oxoisovalerate => 2-oxoisocaproate (M00432)
